Betaine biosynthesis via choline pathway in Marinomonas arctica

Class: Amine and polyamine biosynthesis. Proteins placed by automatic annotation (unreviewed entries).

Sub-pathway: betaine from betaine aldehyde
Step 1 of 1: betaine-aldehyde dehydrogenase (EC 1.2.1.8); choline dehydrogenase (EC 1.1.99.1). Genes: betA (IBG28_19190, A0A7H1J5I3)
  betaine aldehyde + NAD(+) + H2O = glycine betaine + NADH + 2 H(+) [RHEA:15305]
  choline + A = betaine aldehyde + AH2 [RHEA:17433]
Step 1 of 1: betaine-aldehyde dehydrogenase (EC 1.2.1.8). Genes: betB (IBG28_19185, A0A7H1J5I2)
  betaine aldehyde + NAD(+) + H2O = glycine betaine + NADH + 2 H(+) [RHEA:15305]
  betaine aldehyde + NADP(+) + H2O = glycine betaine + NADPH + 2 H(+) [RHEA:30067]

Not placed at a step:
Other members. Genes: betI (IBG28_15350, A0A7H1JCF1)
